Organism: Homo sapiens

Predicted complexes listed under this subunit:
- SCNN1G, SCNN1D, [this subunit] [CFinder, Compleat]
- [this subunit], COMMD8, COMMD3 [CFinder, Compleat]

Subunit: COMMD1